1-deoxy-D-xylulose 5-phosphate biosynthesis in Tenacibaculum todarodis

Class: Metabolic intermediate biosynthesis. Proteins placed by automatic annotation (unreviewed entries).

Sub-pathway: 1-deoxy-D-xylulose 5-phosphate from D-glyceraldehyde 3-phosphate and pyruvate
Step 1 of 1: 1-deoxy-D-xylulose-5-phosphate synthase (EC 2.2.1.7). Genes: dxs (LPB136_11630, A0A1L3JLK6)
  D-glyceraldehyde 3-phosphate + pyruvate + H(+) = 1-deoxy-D-xylulose 5-phosphate + CO2 [RHEA:12605]
